indole-3-acetate biosynthesis VI (bacteria) in Paragemmobacter aquarius
Subsystem of Gemmobacter-aquarius (paromita98/RECONSTRUCTION-OF-GENOME-SCALE-METABOLIC-MODEL), a genome-scale metabolic model of Paragemmobacter aquarius. It holds 3 reactions and 3 genes.

1. L-Tryptophan:2-oxoglutarate aminotransferase, EC 2.6.1.1, 2.6.1.57, 2.6.1.27
   2-Oxoglutarate + L-Tryptophan <=> L-Glutamate + Indolepyruvate  (cytosol)
   Genes: NZ_CP028918_1_2445599_2446780 or NZ_CP028918_1_351560_352732

2. 5-Hydroxy-L-tryptophan:2-oxoglutarate aminotransferase, EC 2.6.1.1, 2.6.1.57, 2.6.1.27
   2-Oxoglutarate + 5-Hydroxy-L-tryptophan <=> L-Glutamate + 5-Hydroxyindolepyruvate  (cytosol)
   Genes: NZ_CP028918_1_2445599_2446780 or NZ_CP028918_1_351560_352732

3. 3-(indol-3-yl)pyruvate carboxy-lyase [(2-indol-3-yl)acetaldehyde-forming], EC 4.1.1.43
   H+ + Indolepyruvate => CO2 + Indoleacetaldehyde  (cytosol)
   Genes: NZ_CP028918_1_1259404_1258400

Genes: NZ_CP028918_1_2445599_2446780, NZ_CP028918_1_351560_352732, NZ_CP028918_1_1259404_1258400